Menaquinone biosynthesis in Rhizobium lentis

Class: Quinol/quinone metabolism. Proteins placed by automatic annotation (unreviewed entries).

Sub-pathway: menaquinol from 1,4-dihydroxy-2-naphthoate
Step 2 of 2: demethylmenaquinone methyltransferase (EC 2.1.1.163); 2-methoxy-6-polyprenyl-1,4-benzoquinol methylase (EC 2.1.1.201). Genes: ubiE (GGI59_001264, A0A7W8UKD8)
  a 2-demethylmenaquinol + S-adenosyl-L-methionine = a menaquinol + S-adenosyl-L-homocysteine + H(+) [RHEA:42640]
  a 2-methoxy-6-(all-trans-polyprenyl)benzene-1,4-diol + S-adenosyl-L-methionine = a 5-methoxy-2-methyl-3-(all-trans-polyprenyl)benzene-1,4-diol + S-adenosyl-L-homocysteine + H(+) [RHEA:28286]
